# Sulfur relay system - Microcaecilia unicolor
KEGG pathway muo04122
Organism: Microcaecilia unicolor (Eukaryotes > Animals > Amphibians > Gymnophiona)
Genes are placed on KEGG's reference pathway by orthology. The organism may not use every step.
Class: Genetic Information Processing > Folding, sorting and degradation

Interactions and regulation (reference wiring, genes placed by orthology):
- Key: -> activation, -| inhibition, => induced expression, =| repressed expression, --- binding, -+- dissociation, ..> indirect effect, -/- lost interaction, ... state change.
- NFS1 -> TST/115474616 [TST]
- TST/115474616 [TST] -> MOCS3
- CTU1 -> CTU2
- NFS1 -> MOCS3
- URM1 -> MOCS3
- 115462782 [MOCS2B] --- MOCS3; 115462784 [MOCS2A]

Genes:
- TST (115474603): thiosulfate sulfurtransferase isoform X1 [K01011; EC 2.8.1.1, 2.8.1.2]
- 115474616: 3-mercaptopyruvate sulfurtransferase-like [K01011; EC 2.8.1.1, 2.8.1.2]
- 115462782: molybdopterin synthase catalytic subunit-like [K03635; EC 2.8.1.12]
- NFS1 (115476948): cysteine desulfurase, mitochondrial [K04487; EC 2.8.1.7]
- MOCS3 (115466671): adenylyltransferase and sulfurtransferase MOCS3 isoform X1 [K11996; EC 2.7.7.80, 2.8.1.11]
- URM1 (115473185): ubiquitin related modifier 1 [K12161]
- CTU1 (115474817): cytoplasmic tRNA 2-thiolation protein 1 [K14168; EC 2.7.7.-]
- CTU2 (115470945): cytoplasmic tRNA 2-thiolation protein 2 [K14169]
- 115462784: molybdopterin synthase sulfur carrier subunit [K21232]
